CDP-diacylglycerol biosynthesis in Zancudomyces culisetae

Class: Phospholipid metabolism. Proteins placed by automatic annotation (unreviewed entries).

Sub-pathway: CDP-diacylglycerol from sn-glycerol 3-phosphate
Step 3 of 3: phosphatidate cytidylyltransferase (EC 2.7.7.41). Genes: AX774_g3883 (A0A1R1PNU8)
  a 1,2-diacyl-sn-glycero-3-phosphate + CTP + H(+) = a CDP-1,2-diacyl-sn-glycerol + diphosphate [RHEA:16229]

Not placed at a step:
Other members. Genes: AX774_g2095 (A0A1R1PTY3)
